One subsystem of EMBL GEMs Micromonospora narathiwatensis DSM 45248, a genome-scale metabolic model of Micromonospora narathiwatensis DSM 45248: 5 reactions and 6 genes.
The model file names no subsystems; reactions are grouped by the subsystem or pathway that their identifiers have in BiGG, VMH, KEGG or MetaCyc, so a group may be only a fragment of its pathway.

- L-Glutamine + H2O → L-Glutamate + Ammonium in the cytosol. Glutaminase (EC 6.3.5.5), encoded by WP_091192074.1 or WP_091194367.1.
- L-Glutamate + H2O + NAD+ → 2-Oxoglutarate + H+ + NADH + Ammonium in the cytosol. Glutamate dehydrogenase  NAD (EC 1.4.1.4), encoded by WP_091197398.1.
- L-Glutamate + H2O + NADP+ ⇌ 2-Oxoglutarate + H+ + NADPH + Ammonium in the cytosol. Glutamate dehydrogenase (NADP) (EC 1.4.1.4), encoded by WP_091202072.1.
- 2-Oxoglutarate + L-Glutamine + H+ + NADPH → 2 L-Glutamate + NADP+ in the cytosol. Glutamate synthase (NADPH) (EC 1.4.1.13), encoded by WP_091196015.1 and WP_091196018.1.
- L-Glutamine + H2O → L-Glutamate + Ammonium in the periplasm. Glutaminase (EC 6.3.5.5), encoded by WP_091192074.1.

Subsystem: Glutamate metabolism